EMBL GEMs Alkaliphilus metalliredigens QYMF: Pyruvate metabolism
Organism: Alkaliphilus metalliredigens QYMF
8 reactions and 15 genes.
The model file names no subsystems; reactions are grouped by the subsystem or pathway that their identifiers have in BiGG, VMH, KEGG or MetaCyc, so a group may be only a fragment of its pathway.

1. Acetate kinase (ACKr), EC 2.7.2.15
   Acetate + ATP ⇌ Acetyl phosphate + ADP  (cytosol)
   Genes: WP_012063886.1

2. Phosphotransacetylase (PTAr), EC 2.3.1.8
   Acetyl-CoA + Phosphate ⇌ Acetyl phosphate + CoA  (cytosol)
   Genes: WP_012065330.1

3. Lactate racemase (LacR), EC 5.1.2.1
   L-Lactate ⇌ D-Lactate  (cytosol)
   Genes: WP_083761052.1

4. Oxaloacetate decarboxylase (OAADC), EC 4.1.1.3
   H+ + Oxaloacetate → CO2 + Pyruvate  (cytosol)
   Genes: WP_012064323.1

5. Pyruvate formate lyase (PFL), EC 2.3.1.54
   CoA + Pyruvate → Acetyl-CoA + Formate  (cytosol)
   Genes: WP_012063345.1 or (WP_011971641.1 and WP_011971718.1) or (WP_011971641.1 and WP_012063310.1) or (WP_012063344.1 and WP_012063345.1) or (WP_012064910.1 and WP_012064911.1)

6. Acetaldehyde dehydrogenase (acetylating) (ACALD), EC 1.2.1.10
   Acetaldehyde + CoA + NAD+ ⇌ Acetyl-CoA + H+ + NADH  (cytosol)
   Genes: WP_012064899.1

7. Alcohol dehydrogenase  reverse rxn  acetaldehyde   ethanol (ALCD2ir), EC 1.1.1.71
   Acetaldehyde + H+ + NADH → Ethanol + NAD+  (cytosol)
   Genes: WP_011971371.1

8. Alcohol dehydrogenase (ethanol) (ALCD2x), EC 1.1.1.71
   Ethanol + NAD+ ⇌ Acetaldehyde + H+ + NADH  (cytosol)
   Genes: WP_011971371.1 or WP_012062872.1 or WP_083760787.1

Genes: WP_012064899.1, WP_012063886.1, WP_011971371.1, WP_012062872.1, WP_083760787.1, WP_083761052.1, WP_012064323.1, WP_012063345.1, WP_011971641.1, WP_011971718.1, WP_012063310.1, WP_012063344.1, WP_012064910.1, WP_012064911.1, WP_012065330.1